Lipoteichoic acid biosynthesis in Lacticaseibacillus nasuensis JCM 17158

Class: Cell wall biogenesis. Proteins placed by automatic annotation (unreviewed entries).

Member: D-alanine--[D-alanyl-carrier protein] ligase (EC 6.2.1.54). Genes: dltA (FD02_GL001795, A0A0R1JYZ5)
  holo-[D-alanyl-carrier protein] + D-alanine + ATP = D-alanyl-[D-alanyl-carrier protein] + AMP + diphosphate [RHEA:55132]
Other members. Genes: FD02_GL001798 (A0A0R1JS54), dltC (FD02_GL001797, A0A0R1JSD0), FD02_GL001796 (A0A0R1K1C7)
